Thiamine diphosphate biosynthesis in Muribaculum gordoncarteri

Class: Cofactor biosynthesis. Proteins placed by automatic annotation (unreviewed entries).

Sub-pathway: thiamine phosphate from 4-amino-2-methyl-5-diphosphomethylpyrimidine and 4-methyl-5-(2-phosphoethyl)-thiazole
Step 1 of 1: thiamine phosphate synthase (EC 2.5.1.3). Genes: thiE (E7746_04125, A0A4P7VIF4)
  2-[(2R,5Z)-2-carboxy-4-methylthiazol-5(2H)-ylidene]ethyl phosphate + 4-amino-2-methyl-5-(diphosphooxymethyl)pyrimidine + 2 H(+) = thiamine phosphate + CO2 + diphosphate [RHEA:47844]
  4-methyl-5-(2-phosphooxyethyl)-thiazole + 4-amino-2-methyl-5-(diphosphooxymethyl)pyrimidine + H(+) = thiamine phosphate + diphosphate [RHEA:22328]
  2-(2-carboxy-4-methylthiazol-5-yl)ethyl phosphate + 4-amino-2-methyl-5-(diphosphooxymethyl)pyrimidine + 2 H(+) = thiamine phosphate + CO2 + diphosphate [RHEA:47848]

Sub-pathway: thiamine diphosphate from thiamine phosphate
Step 1 of 1: thiamine-phosphate kinase (EC 2.7.4.16). Genes: thiL (E7746_04705, A0A4P7VRP6)
  thiamine phosphate + ATP = thiamine diphosphate + ADP [RHEA:15913]

Not placed at a step:
Member: phosphomethylpyrimidine synthase (EC 4.1.99.17). Genes: thiC (E7746_04115, A0A4P7VHP4)
  5-amino-1-(5-phospho-beta-D-ribosyl)imidazole + S-adenosyl-L-methionine = 4-amino-2-methyl-5-(phosphooxymethyl)pyrimidine + CO + 5'-deoxyadenosine + formate + L-methionine + 3 H(+) [RHEA:24840]
Member: thiazole synthase (EC 2.8.1.10). Genes: thiG (E7746_04120, A0A4P7VN55)
  [ThiS sulfur-carrier protein]-C-terminal-Gly-aminoethanethioate + 2-iminoacetate + 1-deoxy-D-xylulose 5-phosphate = [ThiS sulfur-carrier protein]-C-terminal Gly-Gly + 2-[(2R,5Z)-2-carboxy-4-methylthiazol-5(2H)-ylidene]ethyl phosphate + 2 H2O + H(+) [RHEA:26297]
